L-cysteine biosynthesis in Alteriqipengyuania lutimaris

Class: Amino-acid biosynthesis. Proteins placed by automatic annotation (unreviewed entries).

Sub-pathway: L-cysteine from L-serine
Step 2 of 2: cysteine synthase (EC 2.5.1.47). Genes: cysK (DL238_10540, A0A395LLT8)
  O-acetyl-L-serine + hydrogen sulfide = L-cysteine + acetate [RHEA:14829]
